A KEGG organism pathway
Organism: Peribacillus sp. R9-11 (Prokaryotes > Bacteria > Bacilli > Peribacillus)
Genes are placed on KEGG's reference pathway by orthology. The organism may not use every step.

Reaction sequence 1
Step 1: Phthalate => cis-4,5-Dihydroxycyclohexa-1(6),2-diene-1,2-dicarboxylate. Phthalate + Oxygen + NADH + H+ <=> cis-4,5-Dihydroxycyclohexa-1(6),2-diene-1,2-dicarboxylate + NAD+ (R03630, EC 1.14.12.7). Catalysed by phthalate 4,5-dioxygenase: RE409_28345, RE409_28410.
Step 2: cis-4,5-Dihydroxycyclohexa-1(6),2-diene-1,2-dicarboxylate => 4,5-Dihydroxyphthalate. cis-4,5-Dihydroxycyclohexa-1(6),2-diene-1,2-dicarboxylate + NAD+ <=> 4,5-Dihydroxyphthalate + NADH + H+ (R05275, EC 1.3.1.64). Catalysed by phthalate 4,5-cis-dihydrodiol dehydrogenase: RE409_28285.
Step 3: 4,5-Dihydroxyphthalate => 3,4-Dihydroxybenzoate. 4,5-Dihydroxyphthalate <=> 3,4-Dihydroxybenzoate + CO2 (R01635, EC 4.1.1.55). Catalysed by 4,5-dihydroxyphthalate decarboxylase: RE409_28380.

Further reactions
  3,4-Dihydroxyphthalate => 3,4-Dihydroxybenzoate. 3,4-Dihydroxyphthalate <=> 3,4-Dihydroxybenzoate + CO2 (R01634, EC 4.1.1.69). Catalysed by 3,4-dihydroxyphthalate decarboxylase: RE409_28290.
  4-Hydroxyphthalate => 3-Hydroxybenzoate. 4-Hydroxyphthalate <=> 3-Hydroxybenzoate + CO2 (R05375, EC 4.1.1.55). Catalysed by 4,5-dihydroxyphthalate decarboxylase: RE409_28380.

This pathway is Polycyclic aromatic hydrocarbon degradation - Peribacillus sp. R9-11.
KEGG pathway peri00624
Class: Metabolism > Xenobiotics biodegradation and metabolism
